Organism: Coffea canephora
Source: MapMan bin assignment (PLAZA 5.0)

Genes assigned to this bin (22):
Cc00_g07790, Cc00_g11370, Cc00_g30870, Cc00_g33800, Cc01_g15600, Cc01_g16250, Cc01_g16360, Cc02_g06070, Cc02_g11130, Cc02_g36470, Cc03_g05720, Cc03_g07220, Cc03_g09690, Cc03_g16310, Cc04_g11350, Cc04_g14850, Cc06_g04220, Cc06_g08790, Cc09_g04800, Cc09_g04810, Cc09_g04820, Cc09_g05990

MapMan bin: Enzyme classification > EC_3 hydrolases > EC_3.6 hydrolase acting on acid anhydride
Identifier: 50.3.6
Parent bin: Enzyme classification > EC_3 hydrolases
